S-adenosyl-L-methionine biosynthesis in Streptomyces gardneri

Class: Amino-acid biosynthesis. Proteins placed by automatic annotation (unreviewed entries).

Sub-pathway: S-adenosyl-L-methionine from L-methionine
Step 1 of 1: methionine adenosyltransferase (EC 2.5.1.6). Genes: metK (SGA01_40360, A0A4Y3RKR2)
  L-methionine + ATP + H2O = S-adenosyl-L-methionine + phosphate + diphosphate [RHEA:21080]
